Organism: Agrococcus sediminis. Proteins placed by automatic annotation (unreviewed entries).

Sub-pathway: S-adenosyl-L-methionine from L-methionine
Step 1 of 1: methionine adenosyltransferase (EC 2.5.1.6). Genes: metK (FQ330_06615, A0A5M8QFN1)
  L-methionine + ATP + H2O = S-adenosyl-L-methionine + phosphate + diphosphate [RHEA:21080]

Pathway: S-adenosyl-L-methionine biosynthesis (amino-acid biosynthesis) in Agrococcus sediminis.
